Mycolic acid biosynthesis in Brevibacterium linens

Class: Lipid metabolism. Proteins placed by automatic annotation (unreviewed entries).

Member: enoyl-[acyl-carrier-protein] reductase (NADH) (EC 1.3.1.9). Genes: AE0388_0957 (A0A0B9A3S4)
  a 2,3-saturated acyl-[ACP] + NAD(+) = a (2E)-enoyl-[ACP] + NADH + H(+) [RHEA:10240]
